Organism: Chryseobacterium arachidis. Proteins placed by automatic annotation (unreviewed entries).

Sub-pathway: protoheme from protoporphyrin-IX
Step 1 of 1: protoporphyrin ferrochelatase (EC 4.98.1.1); coproporphyrin ferrochelatase (EC 4.99.1.9). Genes: hemH (SAMN05443633_103162, A0A1M4ZH59)
  heme b + 2 H(+) = protoporphyrin IX + Fe(2+) [RHEA:22584]
  Fe-coproporphyrin III + 2 H(+) = coproporphyrin III + Fe(2+) [RHEA:49572]

Pathway: protoheme biosynthesis (porphyrin-containing compound metabolism) in Chryseobacterium arachidis.
